Organism: Catenovulum sediminis WS1-A, genome GCF_007289895.1 (Gammaproteobacteria); 33 of 33 orthologous groups of one pathway present.

- RplA, Ribosomal protein L1 (COG0081): FNT16_RS08815 (WP_143871244.1, 234 aa)
- RplB, Ribosomal protein L2 (COG0090): FNT16_RS09530 (WP_143871367.1, 274 aa)
- RplC, Ribosomal protein L3 (COG0087): FNT16_RS09515 (WP_143871365.1, 212 aa)
- RplD, Ribosomal protein L4 (COG0088): FNT16_RS09520 (WP_143872937.1, 201 aa)
- RplE, Ribosomal protein L5 (COG0094): FNT16_RS09575 (WP_143871374.1, 178 aa)
- RplF, Ribosomal protein L6P/L9E (COG0097): FNT16_RS09590 (WP_143871377.1, 177 aa)
- RplI, Ribosomal protein L9 (COG0359): FNT16_RS08940 (WP_143871264.1, 150 aa)
- RplJ, Ribosomal protein L10 (COG0244): FNT16_RS08820 (WP_143871245.1, 164 aa)
- RplK, Ribosomal protein L11 (COG0080): FNT16_RS08810 (WP_143871243.1, 142 aa)
- RplL, Ribosomal protein L7/L12 (COG0222): FNT16_RS08825 (WP_143871246.1, 122 aa)
- RplM, Ribosomal protein L13 (COG0102): FNT16_RS05360 (WP_143870569.1, 142 aa)
- RplN, Ribosomal protein L14 (COG0093): FNT16_RS09565 (WP_143871372.1, 122 aa)
- RplO, Ribosomal protein L15 (COG0200): FNT16_RS09610 (WP_143871381.1, 144 aa)
- RplP, Ribosomal protein L16/L10AE (COG0197): FNT16_RS09550 (WP_143871369.1, 137 aa)
- RplQ, Ribosomal protein L17 (COG0203): FNT16_RS09645 (WP_143871386.1, 132 aa)
- RplR, Ribosomal protein L18 (COG0256): FNT16_RS09595 (WP_143871378.1, 117 aa)
- RplS, Ribosomal protein L19 (COG0335): FNT16_RS15645 (WP_143872460.1, 117 aa)
- RplT, Ribosomal protein L20 (COG0292): FNT16_RS15455 (WP_143872428.1, 118 aa)
- RplU, Ribosomal protein L21 (COG0261): FNT16_RS02940 (WP_143870150.1, 103 aa)
- RplV, Ribosomal protein L22 (COG0091): FNT16_RS09540 (WP_143872938.1, 114 aa)
- RplW, Ribosomal protein L23 (COG0089): FNT16_RS09525 (WP_143871366.1, 101 aa)
- RplX, Ribosomal protein L24 (COG0198): FNT16_RS09570 (WP_143871373.1, 104 aa)
- RplY, Ribosomal protein L25 (general stress protein Ctc) (COG1825): FNT16_RS05185 (WP_143870536.1, 206 aa)
- RpmA, Ribosomal protein L27 (COG0211): FNT16_RS02945 (WP_143870151.1, 85 aa)
- RpmB, Ribosomal protein L28 (COG0227): FNT16_RS04470 (WP_143870417.1, 78 aa)
- RpmC, Ribosomal protein L29 (COG0255): FNT16_RS09555 (WP_143871370.1, 63 aa)
- RpmD, Ribosomal protein L30/L7E (COG1841): FNT16_RS09605 (WP_143871380.1, 60 aa)
- RpmE, Ribosomal protein L31 (COG0254): FNT16_RS10315 (WP_143871509.1, 71 aa)
- RpmF, Ribosomal protein L32 (COG0333): FNT16_RS11520 (WP_143871719.1, 56 aa)
- RpmG, Ribosomal protein L33 (COG0267): FNT16_RS04465 (WP_016956430.1, 51 aa)
- RpmH, Ribosomal protein L34 (COG0230): FNT16_RS06445 (WP_143870777.1, 44 aa)
- RpmI, Ribosomal protein L35 (COG0291): FNT16_RS15460 (WP_143872429.1, 65 aa)
- RpmJ, Ribosomal protein L36 (COG0257): FNT16_RS09620 (WP_017446388.1, 38 aa)

Pathway or system: Ribosome 50S subunit.
